# Fluorobenzoate degradation - Mycolicibacterium frederiksbergense
KEGG pathway mfre00364
Organism: Mycolicibacterium frederiksbergense (Prokaryotes > Bacteria > Actinomycetota > Mycolicibacterium)
Projected from a reference pathway through KEGG orthologs, so not all of it need apply to this organism.
Only part of this genome's gene assignments is listed here.
Class: Metabolism > Xenobiotics biodegradation and metabolism

Reactions
  Bromoxynil => 3,5-Dibromo-4-hydroxybenzamide. Bromoxynil + H2O <=> 3,5-Dibromo-4-hydroxybenzamide (R07780, EC 4.2.1.84). Catalysed by nitrile hydratase subunit alpha: nthA (EXE63_11760), nthA (EXE63_15600); nitrile hydratase subunit beta: nthB (EXE63_11765), nthB (EXE63_15595).
  5-Fluoromuconolactone => 2-Maleylacetate. 5-Fluoromuconolactone + H2O <=> 2-Maleylacetate + Hydrofluoric acid (R08120, EC 3.1.1.45). Catalysed by carboxymethylenebutenolidase: EXE63_03650, EXE63_05060.
  4-Fluoromuconolactone => 2-Maleylacetate. 4-Fluoromuconolactone + H2O <=> 2-Maleylacetate + Hydrofluoric acid (R08121, EC 3.1.1.45). Catalysed by carboxymethylenebutenolidase: EXE63_03650, EXE63_05060.
